DTDP-L-rhamnose biosynthesis in Akkermansia muciniphila ATCC BAA-835

Class: Carbohydrate biosynthesis. Proteins placed by automatic annotation (unreviewed entries).

Member: dTDP-4-dehydrorhamnose reductase (EC 1.1.1.133). Genes: Amuc_1817 (B2UN24)
  dTDP-beta-L-rhamnose + NADP(+) = dTDP-4-dehydro-beta-L-rhamnose + NADPH + H(+) [RHEA:21796]
